# Coenzyme metabolism > prenylquinone biosynthesis > ubiquinone biosynthesis

Organism: Manihot esculenta
Source: MapMan bin assignment (MapMan store resource 540)

Coenzyme metabolism > prenylquinone biosynthesis > ubiquinone biosynthesis > hexaprenyldihydroxybenzoate O-methyltransferase (COQ3) (2):
LOC110627749, LOC110605603

Coenzyme metabolism > prenylquinone biosynthesis > ubiquinone biosynthesis > C-methyltransferase (COQ5) (1):
- manes.08g071800

Coenzyme metabolism > prenylquinone biosynthesis > ubiquinone biosynthesis > hydroxylase (COQ6) (1):
LOC110612007

Coenzyme metabolism > prenylquinone biosynthesis > ubiquinone biosynthesis > accessory protein activities (3):
LOC110614260 LOC110612028 LOC110616228

Identifier: 7.8.3
Parent bin: Coenzyme metabolism > prenylquinone biosynthesis
Child terms with annotated genes: Coenzyme metabolism > prenylquinone biosynthesis > ubiquinone biosynthesis > hexaprenyldihydroxybenzoate O-methyltransferase (COQ3) (2); Coenzyme metabolism > prenylquinone biosynthesis > ubiquinone biosynthesis > C-methyltransferase (COQ5) (1); Coenzyme metabolism > prenylquinone biosynthesis > ubiquinone biosynthesis > hydroxylase (COQ6) (1); Coenzyme metabolism > prenylquinone biosynthesis > ubiquinone biosynthesis > accessory protein activities (3)
